# Phosphatidylinositol signaling system - Chelonoidis abingdonii (Abingdon island giant tortoise)
KEGG pathway cabi04070
Organism: Chelonoidis abingdonii (Abingdon island giant tortoise) (Eukaryotes > Animals > Reptiles > Testudines)
Projected from a reference pathway through KEGG orthologs, so not all of it need apply to this organism.
Class: Environmental Information Processing > Signal transduction

Reactions
1D-myo-Inositol 3-phosphate => myo-Inositol. 1D-myo-Inositol 3-phosphate + H2O <=> myo-Inositol + Orthophosphate (R01187, EC 3.1.3.25). Catalysed by myo-inositol-1(or 4)-monophosphatase: IMPA1 (116828745), IMPA2 (116830184).
1-Phosphatidyl-D-myo-inositol => 1,2-Diacyl-sn-glycerol + Inositol 1-phosphate. 1-Phosphatidyl-D-myo-inositol + H2O <=> Inositol 1-phosphate + 1,2-Diacyl-sn-glycerol (R03332, EC 3.1.4.11). Catalysed by phosphatidylinositol phospholipase C, gamma-1: 116815149, PLCG1 (116817342); phosphatidylinositol phospholipase C, delta: PLCD1 (116833239), PLCD3 (116834664); phosphatidylinositol phospholipase C, beta: PLCB1 (116834011), PLCB4 (116836497), PLCB2 (116837811), PLCB3 (116838816); phosphatidylinositol phospholipase C, gamma-2: PLCG2 (116816699); phosphatidylinositol phospholipase C, epsilon: PLCE1 (116832403); phosphatidylinositol phospholipase C, zeta: PLCZ1 (116834151).
Inositol 1-phosphate => myo-Inositol. Inositol 1-phosphate + H2O <=> myo-Inositol + Orthophosphate (R01185, EC 3.1.3.25). Catalysed by myo-inositol-1(or 4)-monophosphatase: IMPA1, IMPA2.
1,2-Diacyl-sn-glycerol => Phosphatidate. ATP + 1,2-Diacyl-sn-glycerol <=> ADP + Phosphatidate (R02240, EC 2.7.1.107). Catalysed by diacylglycerol kinase (ATP): DGKQ (116817209), DGKG (116820177), DGKZ (116821708), DGKK (116825241), DGKH (116825998), DGKI (116826456), DGKB (116826991), DGKA (116827778), DGKD (116837322), DGKE (116839553).
Phosphatidate => CDP-diacylglycerol. CTP + Phosphatidate <=> Diphosphate + CDP-diacylglycerol (R01799, EC 2.7.7.41). Catalysed by phosphatidate cytidylyltransferase: CDS1 (116815988), CDS2 (116828447).
1-Phosphatidyl-D-myo-inositol => 1-Phosphatidyl-1D-myo-inositol 4-phosphate. ATP + 1-Phosphatidyl-D-myo-inositol <=> ADP + 1-Phosphatidyl-1D-myo-inositol 4-phosphate (R03361, EC 2.7.1.67). Catalysed by phosphatidylinositol 4-kinase A: PI4KA (116815922); phosphatidylinositol 4-kinase type 2: PI4K2A (116822810), PI4K2B (116840167); phosphatidylinositol 4-kinase B: PI4KB (116825341).
1-Phosphatidyl-1D-myo-inositol 4-phosphate => 1-Phosphatidyl-D-myo-inositol 4,5-bisphosphate. ATP + 1-Phosphatidyl-1D-myo-inositol 4-phosphate <=> ADP + 1-Phosphatidyl-D-myo-inositol 4,5-bisphosphate (R03469, EC 2.7.1.68). Catalysed by 1-phosphatidylinositol-4-phosphate 5-kinase: PIP5K1C (116821496), PIP5K1A (116825342), PIP5K1B (116837440).
1-Phosphatidyl-D-myo-inositol 4,5-bisphosphate => D-myo-Inositol 1,4,5-trisphosphate + 1,2-Diacyl-sn-glycerol. 1-Phosphatidyl-D-myo-inositol 4,5-bisphosphate + H2O <=> D-myo-Inositol 1,4,5-trisphosphate + 1,2-Diacyl-sn-glycerol (R03435, EC 3.1.4.11). Catalysed by phosphatidylinositol phospholipase C, gamma-1: 116815149, PLCG1; phosphatidylinositol phospholipase C, delta: PLCD1, PLCD3; phosphatidylinositol phospholipase C, beta: PLCB1, PLCB4, PLCB2, PLCB3; phosphatidylinositol phospholipase C, gamma-2: PLCG2; phosphatidylinositol phospholipase C, epsilon: PLCE1; phosphatidylinositol phospholipase C, zeta: PLCZ1.
D-myo-Inositol 1,4,5-trisphosphate => 1D-myo-Inositol 1,4-bisphosphate. D-myo-Inositol 1,4,5-trisphosphate + H2O <=> 1D-myo-Inositol 1,4-bisphosphate + Orthophosphate (R03394, EC 3.1.3.56). Catalysed by inositol polyphosphate 5-phosphatase INPP5A: INPP5A (116836222).
1D-myo-Inositol 1,4-bisphosphate => myo-Inositol 4-phosphate. 1D-myo-Inositol 1,3,4-trisphosphate + H2O <=> D-myo-Inositol 3,4-bisphosphate + Orthophosphate (R03427, EC 3.1.3.57). Catalysed by inositol polyphosphate 1-phosphatase: INPP1 (116815202), 116827757.
myo-Inositol 4-phosphate => myo-Inositol. myo-Inositol 4-phosphate + H2O <=> myo-Inositol + Orthophosphate (R01186, EC 3.1.3.25). Catalysed by myo-inositol-1(or 4)-monophosphatase: IMPA1, IMPA2.
D-myo-Inositol 1,4,5-trisphosphate => 1D-myo-Inositol 1,3,4,5-tetrakisphosphate. ATP + D-myo-Inositol 1,4,5-trisphosphate <=> ADP + 1D-myo-Inositol 1,3,4,5-tetrakisphosphate (R03433, EC 2.7.1.127). Catalysed by 1D-myo-inositol-triphosphate 3-kinase: ITPKA (116832819), ITPKB (116835397).
1D-myo-Inositol 1,3,4,5-tetrakisphosphate => 1D-myo-Inositol 1,3,4-trisphosphate. 1D-myo-Inositol 1,3,4,5-tetrakisphosphate + H2O <=> 1D-myo-Inositol 1,3,4-trisphosphate + Orthophosphate (R03430, EC 3.1.3.56). Catalysed by inositol polyphosphate 5-phosphatase INPP5A: INPP5A.
1D-myo-Inositol 1,3,4-trisphosphate => D-myo-Inositol 3,4-bisphosphate. 1D-myo-Inositol 1,4-bisphosphate + H2O <=> myo-Inositol 4-phosphate + Orthophosphate (R03393, EC 3.1.3.57). Catalysed by inositol polyphosphate 1-phosphatase: INPP1, 116827757.
1D-myo-Inositol 1,3,4-trisphosphate => 1D-myo-Inositol 1,3,4,6-tetrakisphosphate. ATP + 1D-myo-Inositol 1,3,4-trisphosphate <=> ADP + 1D-myo-Inositol 1,3,4,6-tetrakisphosphate (R03429, EC 2.7.1.159). Catalysed by inositol-1,3,4-trisphosphate 5/6-kinase / inositol-tetrakisphosphate 1-kinase: 116822434, ITPK1 (116827590).
1D-myo-Inositol 1,3,4,6-tetrakisphosphate => 1D-myo-Inositol 1,3,4,5,6-pentakisphosphate. ATP + 1D-myo-Inositol 1,3,4,6-tetrakisphosphate <=> ADP + 1D-myo-Inositol 1,3,4,5,6-pentakisphosphate (R03478, EC 2.7.1.140). Catalysed by inositol-polyphosphate multikinase: IPMK (116816554).
1D-myo-Inositol 1,3,4,5,6-pentakisphosphate => Phytic acid. Phytic acid + ADP <=> 1D-myo-Inositol 1,3,4,5,6-pentakisphosphate + ATP (R05202, EC 2.7.1.158). Catalysed by inositol-pentakisphosphate 2-kinase: IPPK (116827955).
Phytic acid => 1-Diphosinositol pentakisphosphate. ATP + Phytic acid <=> ADP + 1-Diphosinositol pentakisphosphate (R05799, EC 2.7.4.24). Catalysed by inositol-hexakisphosphate/diphosphoinositol-pentakisphosphate 1-kinase: PPIP5K2 (116815259), PPIP5K1 (116818040).
1-Diphosinositol pentakisphosphate => 1D-myo-Inositol 1,5-bis(diphosphate) 2,3,4,6-tetrakisphosphate. ATP + 1-Diphosinositol pentakisphosphate <=> ADP + 1D-myo-Inositol 1,5-bis(diphosphate) 2,3,4,6-tetrakisphosphate (R10548, EC 2.7.4.21). Catalysed by inositol-hexakisphosphate 5-kinase: IP6K1 (116816500), IP6K3 (116818039), IP6K2 (116837146).
Phytic acid => 5-PP-InsP5. ATP + Phytic acid <=> ADP + 5-PP-InsP5 (R09087, EC 2.7.4.21). Catalysed by inositol-hexakisphosphate 5-kinase: IP6K1, IP6K3, IP6K2.
5-PP-InsP5 => 1D-myo-Inositol 1,5-bis(diphosphate) 2,3,4,6-tetrakisphosphate. ATP + 5-PP-InsP5 <=> ADP + 1D-myo-Inositol 1,5-bis(diphosphate) 2,3,4,6-tetrakisphosphate (R08964, EC 2.7.4.24). Catalysed by inositol-hexakisphosphate/diphosphoinositol-pentakisphosphate 1-kinase: PPIP5K2, PPIP5K1.
1D-myo-Inositol 1,3,4-trisphosphate => D-myo-Inositol 1,3-bisphosphate. 1D-myo-Inositol 1,3,4-trisphosphate + H2O <=> D-myo-Inositol 1,3-bisphosphate + Orthophosphate (R10950, EC 3.1.3.66). Catalysed by inositol polyphosphate-4-phosphatase: INPP4B (116818231), INPP4A (116839534).
D-myo-Inositol 1,3-bisphosphate => Inositol 1-phosphate. D-myo-Inositol 1,3-bisphosphate + H2O <=> Inositol 1-phosphate + Orthophosphate (R03330, EC 3.1.3.64). Catalysed by myotubularin: MTM1 (116831001).
1D-myo-Inositol 1,3,4,5-tetrakisphosphate => 1D-myo-Inositol 1,3,4,5,6-pentakisphosphate. ATP + 1D-myo-Inositol 1,3,4,5-tetrakisphosphate <=> ADP + 1D-myo-Inositol 1,3,4,5,6-pentakisphosphate (R10953, EC 2.7.1.151). Catalysed by inositol-polyphosphate multikinase: IPMK.
D-myo-Inositol 1,4,5-trisphosphate => 1D-myo-Inositol 1,4,5,6-tetrakisphosphate. ATP + D-myo-Inositol 1,4,5-trisphosphate <=> ADP + 1D-myo-Inositol 1,4,5,6-tetrakisphosphate (R05800, EC 2.7.1.151). Catalysed by inositol-polyphosphate multikinase: IPMK.
1D-myo-Inositol 1,4,5,6-tetrakisphosphate => 1D-myo-Inositol 1,3,4,5,6-pentakisphosphate. ATP + 1D-myo-Inositol 1,4,5,6-tetrakisphosphate <=> ADP + 1D-myo-Inositol 1,3,4,5,6-pentakisphosphate (R05801, EC 2.7.1.151). Catalysed by inositol-polyphosphate multikinase: IPMK.
1-Phosphatidyl-D-myo-inositol 4,5-bisphosphate => 1-Phosphatidyl-1D-myo-inositol 4-phosphate. 1-Phosphatidyl-D-myo-inositol 4,5-bisphosphate + H2O <=> 1-Phosphatidyl-1D-myo-inositol 4-phosphate + Orthophosphate (R04404, EC 3.1.3.36). Catalysed by inositol polyphosphate 5-phosphatase INPP5B/F: OCRL (116820970), INPP5B (116834282); inositol polyphosphate 5-phosphatase INPP5E: INPP5E (116817507); synaptojanin: SYNJ2 (116823641), SYNJ1 (116833403).
1-Phosphatidyl-1D-myo-inositol 4-phosphate => 1-Phosphatidyl-1D-myo-inositol 3,4-bisphosphate. ATP + 1-Phosphatidyl-1D-myo-inositol 4-phosphate <=> ADP + 1-Phosphatidyl-1D-myo-inositol 3,4-bisphosphate (R05795, EC 2.7.1.154). Catalysed by phosphatidylinositol-4-phosphate 3-kinase: PIK3C2B (116827909), PIK3C2G (116834139), PIK3C2A (116835939); phosphoinositide-3-kinase regulatory subunit alpha/beta/delta: PIK3R2 (116826231), PIK3R3 (116839230), PIK3R1 (116839322).
1-Phosphatidyl-1D-myo-inositol 3,4-bisphosphate => 1-Phosphatidyl-1D-myo-inositol 3-phosphate. D-myo-Inositol 3,4-bisphosphate + H2O <=> 1D-myo-Inositol 3-phosphate + Orthophosphate (R04372, EC 3.1.3.66). Catalysed by inositol polyphosphate-4-phosphatase: INPP4B, INPP4A.
1-Phosphatidyl-1D-myo-inositol 3-phosphate => 1-Phosphatidyl-D-myo-inositol. 1-Phosphatidyl-1D-myo-inositol 3-phosphate + H2O <=> 1-Phosphatidyl-D-myo-inositol + Orthophosphate (R03363, EC 3.1.3.64, 3.1.3.67). Catalysed by myotubularin: MTM1; phosphatidylinositol-3,4,5-trisphosphate 3-phosphatase and dual-specificity protein phosphatase PTEN: PTEN (116819003).
1-Phosphatidyl-D-myo-inositol => 1-Phosphatidyl-1D-myo-inositol 3-phosphate. ATP + 1-Phosphatidyl-D-myo-inositol <=> ADP + 1-Phosphatidyl-1D-myo-inositol 3-phosphate (R03362, EC 2.7.1.137, 2.7.1.154). Catalysed by phosphatidylinositol 3-kinase: PIK3C3 (116819754); phosphatidylinositol-4-phosphate 3-kinase: PIK3C2B, PIK3C2G, PIK3C2A; phosphoinositide-3-kinase regulatory subunit alpha/beta/delta: PIK3R2, PIK3R3, PIK3R1.
1-Phosphatidyl-1D-myo-inositol 3-phosphate => 1-Phosphatidyl-1D-myo-inositol 3,5-bisphosphate. ATP + 1-Phosphatidyl-1D-myo-inositol 3-phosphate <=> ADP + 1-Phosphatidyl-1D-myo-inositol 3,5-bisphosphate (R05802, EC 2.7.1.150). Catalysed by 1-phosphatidylinositol-3-phosphate 5-kinase: PIKFYVE (116816078).
1-Phosphatidyl-1D-myo-inositol 3,5-bisphosphate => 1-Phosphatidyl-1D-myo-inositol 5-phosphate. 1-Phosphatidyl-1D-myo-inositol 3,5-bisphosphate + H2O <=> 1-Phosphatidyl-1D-myo-inositol 5-phosphate + Orthophosphate (R10928, EC 3.1.3.95). Catalysed by myotubularin: MTM1; myotubularin-related protein 1/2: MTMR2 (116814897), MTMR1 (116818497); myotubularin-related protein 3/4: MTMR4 (116818720), MTMR3 (116821246); myotubularin-related protein 6/7/8: MTMR6 (116827553), MTMR8 (116830555), MTMR7 (116835392); myotubularin-related protein 14: MTMR14 (116835788).
1-Phosphatidyl-1D-myo-inositol 5-phosphate => 1-Phosphatidyl-D-myo-inositol 4,5-bisphosphate. ATP + 1-Phosphatidyl-1D-myo-inositol 5-phosphate <=> ADP + 1-Phosphatidyl-D-myo-inositol 4,5-bisphosphate (R05803, EC 2.7.1.149). Catalysed by 1-phosphatidylinositol-5-phosphate 4-kinase: PIP4K2C (116818843), PIP4K2A (116822065), PIP4K2B (116831404).
1-Phosphatidyl-D-myo-inositol 4,5-bisphosphate => Phosphatidylinositol-3,4,5-trisphosphate. ATP + 1-Phosphatidyl-D-myo-inositol 4,5-bisphosphate <=> ADP + Phosphatidylinositol-3,4,5-trisphosphate (R04545, EC 2.7.1.153). Catalysed by phosphatidylinositol-4,5-bisphosphate 3-kinase catalytic subunit alpha/beta/delta: PIK3CB (116819437), PIK3CD (116821938), PIK3CA (116826683); phosphoinositide-3-kinase regulatory subunit alpha/beta/delta: PIK3R2, PIK3R3, PIK3R1.
Phosphatidylinositol-3,4,5-trisphosphate => 1-Phosphatidyl-D-myo-inositol 4,5-bisphosphate. Phosphatidylinositol-3,4,5-trisphosphate + H2O <=> 1-Phosphatidyl-D-myo-inositol 4,5-bisphosphate + Orthophosphate (R04513, EC 3.1.3.67). Catalysed by phosphatidylinositol-3,4,5-trisphosphate 3-phosphatase and dual-specificity protein phosphatase PTEN: PTEN.
1-Phosphatidyl-D-myo-inositol 4,5-bisphosphate => 1-Phosphatidyl-1D-myo-inositol 5-phosphate. 1-Phosphatidyl-D-myo-inositol 4,5-bisphosphate + H2O <=> 1-Phosphatidyl-1D-myo-inositol 5-phosphate + Orthophosphate (R08981, EC 3.1.3.78). Catalysed by phosphatidylinositol-4,5-bisphosphate 4-phosphatase: PIP4P1 (116816452), PIP4P2 (116839386).
Phosphatidylinositol-3,4,5-trisphosphate => 1-Phosphatidyl-1D-myo-inositol 3,4-bisphosphate. Phosphatidylinositol-3,4,5-trisphosphate + H2O <=> 1-Phosphatidyl-1D-myo-inositol 3,4-bisphosphate + Orthophosphate (R09827, EC 3.1.3.36, 3.1.3.86). Catalysed by inositol polyphosphate 5-phosphatase INPP5B/F: OCRL, INPP5B; phosphatidylinositol-3,4,5-trisphosphate 5-phosphatase 1: INPP5D (116837323); phosphatidylinositol-3,4,5-trisphosphate 5-phosphatase 2: INPPL1 (116832427), 116834697; inositol polyphosphate 5-phosphatase INPP5E: INPP5E; synaptojanin: SYNJ2, SYNJ1.
1-Phosphatidyl-1D-myo-inositol 3,4-bisphosphate => 1-Phosphatidyl-1D-myo-inositol 4-phosphate. 1-Phosphatidyl-1D-myo-inositol 3,4-bisphosphate + H2O <=> 1-Phosphatidyl-1D-myo-inositol 4-phosphate + Orthophosphate (R06875, EC 3.1.3.64). Catalysed by myotubularin: MTM1.
1-Phosphatidyl-1D-myo-inositol 4-phosphate => 1,2-Diacyl-sn-glycerol + 1D-myo-Inositol 1,4-bisphosphate. 1-Phosphatidyl-1D-myo-inositol 4-phosphate + H2O <=> 1D-myo-Inositol 1,4-bisphosphate + 1,2-Diacyl-sn-glycerol (R10952, EC 3.1.4.11). Catalysed by phosphatidylinositol phospholipase C, gamma-1: 116815149, PLCG1; phosphatidylinositol phospholipase C, delta: PLCD1, PLCD3; phosphatidylinositol phospholipase C, beta: PLCB1, PLCB4, PLCB2, PLCB3; phosphatidylinositol phospholipase C, gamma-2: PLCG2; phosphatidylinositol phospholipase C, epsilon: PLCE1; phosphatidylinositol phospholipase C, zeta: PLCZ1.
1-Phosphatidyl-1D-myo-inositol 4-phosphate => 1-Phosphatidyl-D-myo-inositol. 1-Phosphatidyl-1D-myo-inositol 4-phosphate + H2O <=> 1-Phosphatidyl-D-myo-inositol + Orthophosphate (R11680, EC 3.1.3.-). Catalysed by phosphatidylinositol 4-phosphatase: SACM1L (116838170); phosphatidylinositol 4-phosphatase: INPP5F (116822036).
1-Phosphatidyl-D-myo-inositol => 1-Phosphatidyl-1D-myo-inositol 5-phosphate. ATP + 1-Phosphatidyl-D-myo-inositol <=> ADP + 1-Phosphatidyl-1D-myo-inositol 5-phosphate (R10951, EC 2.7.1.150). Catalysed by 1-phosphatidylinositol-3-phosphate 5-kinase: PIKFYVE.

Other genes on the map
CALML4 (116815736): calmodulin-like protein 4 isoform X1 [K02183]
CALM1 (116816893): calmodulin-1 [K02183]
CALM2 (116818183): calmodulin-2 [K02183]
CALML6 (116824639): calmodulin-like protein 6 isoform X1 [K02183]
116835055: calmodulin [K02183]
CALM3 (116835238): calmodulin-3 [K02183]
116838844: calmodulin-1 [K02183]
PRKCA (116822411): protein kinase C alpha type isoform X1 [K02677; EC 2.7.11.13]
ITPR1 (116827043): inositol 1,4,5-trisphosphate receptor type 1 [K04958]
ITPR2 (116817304): inositol 1,4,5-trisphosphate receptor type 2 [K04959]
ITPR3 (116818020): inositol 1,4,5-trisphosphate receptor type 3 isoform X1 [K04960]
BPNT2 (116834642): Golgi-resident adenosine 3',5'-bisphosphate 3'-phosphatase [K15759; EC 3.1.3.7]
PRKCB (116818245): protein kinase C beta type isoform X1 [K19662; EC 2.7.11.13]
116832380: LOW QUALITY PROTEIN: protein kinase C gamma type-like [K19663; EC 2.7.11.13]
